A KEGG organism pathway
Organism: Halobaculum roseum (Prokaryotes > Archaea > Methanobacteriota > Halobaculum)
Projected from a reference pathway through KEGG orthologs, so not all of it need apply to this organism.

Genes:
  K6T36_07395: proteasome-activating nucleotidase [K03420]
  K6T36_14115: proteasome-activating nucleotidase [K03420]
  psmA (K6T36_00395): archaeal proteasome endopeptidase complex subunit alpha [K03432; EC 3.4.25.1]
  psmA (K6T36_03100): archaeal proteasome endopeptidase complex subunit alpha [K03432; EC 3.4.25.1]
  K6T36_02495: proteasome subunit beta [K03433; EC 3.4.25.1]
  psmB (K6T36_04445): archaeal proteasome endopeptidase complex subunit beta [K03433; EC 3.4.25.1]

The pathway described above: Proteasome - Halobaculum roseum
KEGG pathway hre03050
Class: Genetic Information Processing > Folding, sorting and degradation
